Methane metabolism - Streptococcus milleri
KEGG pathway smie00680
Organism: Streptococcus milleri (Prokaryotes > Bacteria > Bacilli > Streptococcus)
Genes are placed on KEGG's reference pathway by orthology. The organism may not use every step.
Class: Metabolism > Energy metabolism

Formaldehyde assimilation, ribulose monophosphate pathway (module M00345, partly present)
1) D-Ribulose 5-phosphate + Formaldehyde => D-arabino-Hex-3-ulose 6-phosphate. Reaction R05338. No gene is listed for this step.
2) D-arabino-Hex-3-ulose 6-phosphate => D-Fructose 6-phosphate. Reaction R05339. No gene is listed for this step.
3) D-Fructose 6-phosphate => D-Fructose 1,6-bisphosphate. ATP + D-Fructose 6-phosphate <=> ADP + D-Fructose 1,6-bisphosphate (R00756, EC 2.7.1.11). Catalysed by 6-phosphofructokinase 1: pfkA (NCTC11169_01054).
4) D-Fructose 1,6-bisphosphate <=> D-Glyceraldehyde 3-phosphate. D-Fructose 1,6-bisphosphate <=> Glycerone phosphate + D-Glyceraldehyde 3-phosphate (R01068, EC 4.1.2.13). Catalysed by fructose-bisphosphate aldolase, class II: fbaA (NCTC11169_00318).

Further reactions
- Glycine => L-Serine. 5,10-Methylenetetrahydrofolate + Glycine + H2O <=> Tetrahydrofolate + L-Serine (R00945, EC 2.1.2.1). Catalysed by glycine hydroxymethyltransferase: glyA (NCTC11169_00876).
- 2-Phospho-D-glycerate <=> Phosphoenolpyruvate. 2-Phospho-D-glycerate <=> Phosphoenolpyruvate + H2O (R00658, EC 4.2.1.11). Catalysed by enolase 1/2/3: eno (NCTC11169_00940).
- Phosphoenolpyruvate => Oxaloacetate. Orthophosphate + Oxaloacetate <=> H2O + Phosphoenolpyruvate + CO2 (R00345, EC 4.1.1.31). Catalysed by phosphoenolpyruvate carboxylase: ppc (NCTC11169_01178).
- Acetate <=> Acetyl phosphate. ATP + Acetate <=> ADP + Acetyl phosphate (R00315, EC 2.7.2.1). Catalysed by acetate kinase: ackA (NCTC11169_00201).
- Acetyl phosphate <=> Acetyl-CoA. Acetyl-CoA + Orthophosphate <=> CoA + Acetyl phosphate (R00230, EC 2.3.1.8). Catalysed by phosphate acetyltransferase: pta (NCTC11169_01018).
- D-Fructose 1,6-bisphosphate => D-Fructose 6-phosphate. D-Fructose 1,6-bisphosphate + H2O <=> D-Fructose 6-phosphate + Orthophosphate (R00762, EC 3.1.3.11). Catalysed by fructose-1,6-bisphosphatase III: fbp (NCTC11169_00719).
- O-Phospho-L-serine => L-Serine. O-Phospho-L-serine + H2O <=> L-Serine + Orthophosphate (R00582, EC 3.1.3.3). Catalysed by phosphoserine phosphatase: serB (NCTC11169_00689).
- L-Serine => 5,10-Methylenetetrahydromethanopterin. L-Serine + 5,6,7,8-Tetrahydromethanopterin <=> 5,10-Methylenetetrahydromethanopterin + Glycine + H2O (R09099, EC 2.1.2.1). Catalysed by glycine hydroxymethyltransferase: glyA.
- 2-Phospho-D-glycerate <=> 3-Phospho-D-glycerate (R01518, EC 5.4.2.11). Catalysed by 2,3-bisphosphoglycerate-dependent phosphoglycerate mutase: NCTC11169_01063, gpmA_1 (NCTC11169_01310), gpm (NCTC11169_01773).
